EMBL GEMs Vibrio vulnificus CECT 4999: Valine, leucine, and isoleucine metabolism
Organism: Vibrio vulnificus CECT 4999
19 reactions and 16 genes.
The model file names no subsystems; reactions are grouped by the subsystem or pathway that their identifiers have in BiGG, VMH, KEGG or MetaCyc, so a group may be only a fragment of its pathway.

1. 3-hydroxyisobutyryl-CoA hydrolase, EC 3.1.2.4
   H2O + (S)-3-Hydroxyisobutyryl-CoA → Coenzyme A + H+ + 3-Hydroxy-2-methylpropanoate  (cytosol)

2. 3-hydroxyisobutyrate dehydrogenase, EC 1.1.1.35
   Nicotinamide adenine dinucleotide + 3-Hydroxy-2-methylpropanoate → H+ + Nicotinamide adenine dinucleotide - reduced + (S)-Methylmalonate semialdehyde  (cytosol)
   Genes: WP_039450514.1

3. Acyl CoA dehydrogenase  isobutyryl CoA, EC 1.3.99.2
   O2 + 2 Isobutyryl-CoA → 2 H2O + 2 2-Methylprop-2-enoyl-CoA  (cytosol)

4. Dihydroxy-acid dehydratase (2,3-dihydroxy-3-methylbutanoate), EC 4.2.1.9
   (R)-2,3-Dihydroxy-3-methylbutanoate → 3-Methyl-2-oxobutanoate + H2O  (cytosol)
   Genes: WP_011081408.1 or WP_011151437.1

5. 2-isopropylmalate synthase, EC 2.3.3.13
   3-Methyl-2-oxobutanoate + Acetyl-CoA + H2O → 3-Carboxy-3-hydroxy-4-methylpentanoate + Coenzyme A + H+  (cytosol)
   Genes: WP_039450694.1

6. 2-isopropylmalate hydratase, EC 4.2.1.33
   2-Isopropylmaleate + H2O ⇌ 3-Carboxy-3-hydroxy-4-methylpentanoate  (cytosol)
   Genes: WP_039450691.1 and WP_039450692.1

7. Valine transaminase, EC 2.6.1.6
   2-Oxoglutarate + L-Valine ⇌ 3-Methyl-2-oxobutanoate + L-Glutamate  (cytosol)
   Genes: WP_011079064.1

8. Valine-pyruvate aminotransferase, EC 2.6.1.66
   3-Methyl-2-oxobutanoate + L-Alanine → Pyruvate + L-Valine  (cytosol)
   Genes: WP_039450403.1

9. 2-aceto-2-hydroxybutanoate synthase, EC 2.2.1.6
   2-Oxobutanoate + H+ + Pyruvate → (S)-2-Aceto-2-hydroxybutanoate + CO2  (cytosol)
   Genes: (WP_011078726.1 and WP_017421254.1) or (WP_011079065.1 and WP_011151435.1)

10. Ketol-acid reductoisomerase (2-Acetolactate), EC 1.1.1.86
   (S)-2-Aceto-2-hydroxybutanoate + H+ + Nicotinamide adenine dinucleotide phosphate - reduced ⇌ (R)-2,3-Dihydroxy-3-methylpentanoate + Nicotinamide adenine dinucleotide phosphate  (cytosol)
   Genes: WP_039448821.1

11. Dihydroxy-acid dehydratase (2,3-dihydroxy-3-methylpentanoate), EC 4.2.1.9
   (R)-2,3-Dihydroxy-3-methylpentanoate → (S)-3-Methyl-2-oxopentanoate + H2O  (cytosol)
   Genes: WP_011081408.1 or WP_011151437.1

12. Isoleucine transaminase, EC 2.6.1.42
   2-Oxoglutarate + L-Isoleucine ⇌ (S)-3-Methyl-2-oxopentanoate + L-Glutamate  (cytosol)
   Genes: WP_011079064.1

13. Leucine transaminase (irreversible), EC 2.6.1.67
   4-Methyl-2-oxopentanoate + L-Glutamate → 2-Oxoglutarate + L-Leucine  (cytosol)
   Genes: WP_011079064.1

14. Acetolactate synthase, EC 2.2.1.6
   H+ + 2 Pyruvate → (S)-2-Acetolactate + CO2  (cytosol)
   Genes: (WP_011078726.1 and WP_017421254.1) or (WP_011079065.1 and WP_011151435.1)

15. Ketol-acid reductoisomerase (2,3-dihydroxy-3-methylbutanoate), EC 1.1.1.86
   (R)-2,3-Dihydroxy-3-methylbutanoate + Nicotinamide adenine dinucleotide phosphate ⇌ (S)-2-Acetolactate + H+ + Nicotinamide adenine dinucleotide phosphate - reduced  (cytosol)
   Genes: WP_039448821.1

16. 3-isopropylmalate dehydrogenase, EC 1.1.1.85
   3-Carboxy-2-hydroxy-4-methylpentanoate + Nicotinamide adenine dinucleotide → 3-Carboxy-4-methyl-2-oxopentanoate + H+ + Nicotinamide adenine dinucleotide - reduced  (cytosol)
   Genes: WP_038963720.1

17. 2-Oxo-4-methyl-3-carboxypentanoate decarboxylation, EC 1.1.1.85
   3-Carboxy-4-methyl-2-oxopentanoate + H+ → 4-Methyl-2-oxopentanoate + CO2  (cytosol)
   Genes: WP_038963720.1 (can also be spontaneous)

18. 3-isopropylmalate dehydratase, EC 4.2.1.33
   3-Carboxy-2-hydroxy-4-methylpentanoate ⇌ 2-Isopropylmaleate + H2O  (cytosol)
   Genes: WP_039450691.1 and WP_039450692.1

19. L-threonine deaminase, EC 4.3.1.19
   L-Threonine → 2-Oxobutanoate + Ammonium  (cytosol)
   Genes: WP_017419854.1 or WP_017421173.1

Genes: WP_011078726.1, WP_017421254.1, WP_011079065.1, WP_011151435.1, WP_011081408.1, WP_011151437.1, WP_039450514.1, WP_011079064.1, WP_038963720.1, WP_039450691.1, WP_039450692.1, WP_039450694.1, WP_039448821.1, WP_017419854.1, WP_017421173.1, WP_039450403.1